Pyridoxal 5'-phosphate salvage in Pseudomonas moraviensis

Class: Cofactor metabolism. Proteins placed by automatic annotation (unreviewed entries).

Sub-pathway: pyridoxal 5'-phosphate from pyridoxal
Step 1 of 1: pyridoxal kinase (EC 2.7.1.35). Genes: pdxY (CKQ80_14070, A0A2A2PMD4)
  pyridoxal + ATP = pyridoxal 5'-phosphate + ADP + H(+) [RHEA:10224]

Sub-pathway: pyridoxal 5'-phosphate from pyridoxine 5'-phosphate
Step 1 of 1: pyridoxal 5'-phosphate synthase (EC 1.4.3.5). Genes: pdxH (CKQ80_07285, A0A2A2PIP9)
  pyridoxine 5'-phosphate + O2 = pyridoxal 5'-phosphate + H2O2 [RHEA:15149]
  pyridoxamine 5'-phosphate + O2 + H2O = pyridoxal 5'-phosphate + H2O2 + NH4(+) [RHEA:15817]
